Organism: Methylobacterium nonmethylotrophicum. Proteins placed by automatic annotation (unreviewed entries).

Member: ethanolamine ammonia-lyase (EC 4.3.1.7). Genes: eutB (EU555_31345, A0A4Z0NGP3), eutC (EU555_31340, A0A4Z0NH03)
  ethanolamine = acetaldehyde + NH4(+) [RHEA:15313]

Pathway: ethanolamine degradation (amine and polyamine degradation) in Methylobacterium nonmethylotrophicum.
